Organism: Meloidogyne hapla. Proteins placed by automatic annotation (unreviewed entries).

Sub-pathway: isocitrate from oxaloacetate
Step 1 of 2: citrate synthase (unknown stereospecificity) (EC 2.3.3.16); citrate (Si)-synthase (EC 2.3.3.1). Genes: A0A1I8BYK6
  oxaloacetate + acetyl-CoA + H2O = citrate + CoA + H(+) [RHEA:16845]
Step 2 of 2: aconitate hydratase (EC 4.2.1.3). Genes: A0A1I8BLF4
  citrate = D-threo-isocitrate [RHEA:10336]

Sub-pathway: succinate from succinyl-CoA (ligase route)
Step 1 of 1: succinate--CoA ligase (ADP-forming) (EC 6.2.1.5). Genes: A0A1I8BRW7
  succinate + ATP + CoA = succinyl-CoA + ADP + phosphate [RHEA:17661]
Step 1 of 1: succinate--CoA ligase (ADP-forming) (EC 6.2.1.5); succinate--CoA ligase (GDP-forming) (EC 6.2.1.4). Genes: A0A1I8BF78, A0A1I8BGX0
  succinate + ATP + CoA = succinyl-CoA + ADP + phosphate [RHEA:17661]
  GTP + succinate + CoA = succinyl-CoA + GDP + phosphate [RHEA:22120]

Sub-pathway: fumarate from succinate (eukaryal route)
Step 1 of 1: succinate dehydrogenase (EC 1.3.5.1). Genes: A0A1I8BD68
  a quinone + succinate = fumarate + a quinol [RHEA:40523]

Not placed at a step:
Other members. Genes: A0A1I8BJ47, A0A1I8BX91

Pathway: tricarboxylic acid cycle (carbohydrate metabolism) in Meloidogyne hapla.
